Organism: Citrus sinensis
Source: PlantRegMap
Method: promoter scan with the factor's binding motif, no further support

Genes with the motif in their promoter (437):
orange1.1g046779m.g, orange1.1g019448m.g, orange1.1g045190m.g, orange1.1g044652m.g, orange1.1g048295m.g, orange1.1g035689m.g, orange1.1g043365m.g, orange1.1g006376m.g, orange1.1g047086m.g, orange1.1g024615m.g, orange1.1g016723m.g, orange1.1g010701m.g, orange1.1g041300m.g, orange1.1g006516m.g, orange1.1g011828m.g, orange1.1g033920m.g, orange1.1g035503m.g, orange1.1g037828m.g, orange1.1g004613m.g, orange1.1g046653m.g, orange1.1g037903m.g, orange1.1g046034m.g, orange1.1g002232m.g, orange1.1g021361m.g, orange1.1g015519m.g,
orange1.1g000659m.g, orange1.1g017014m.g, orange1.1g018938m.g, orange1.1g036145m.g, orange1.1g000113m.g, orange1.1g048600m.g, orange1.1g008048m.g, orange1.1g018099m.g, orange1.1g011775m.g, orange1.1g043243m.g, orange1.1g017694m.g, orange1.1g016939m.g, orange1.1g007273m.g, orange1.1g044674m.g, orange1.1g042679m.g, orange1.1g012041m.g, orange1.1g013301m.g, orange1.1g037212m.g, orange1.1g017390m.g, orange1.1g036917m.g, orange1.1g033978m.g, orange1.1g038878m.g, orange1.1g037003m.g, orange1.1g030487m.g, orange1.1g047888m.g,
orange1.1g039104m.g, orange1.1g039451m.g, orange1.1g003417m.g, orange1.1g033650m.g, orange1.1g048616m.g, orange1.1g034491m.g, orange1.1g019413m.g, orange1.1g040379m.g, orange1.1g015131m.g, orange1.1g025859m.g, orange1.1g040359m.g, orange1.1g037521m.g, orange1.1g046203m.g, orange1.1g010132m.g, orange1.1g037691m.g, orange1.1g045369m.g, orange1.1g042911m.g, orange1.1g040586m.g, orange1.1g027531m.g, orange1.1g040160m.g, orange1.1g009831m.g, orange1.1g048184m.g, orange1.1g044446m.g, orange1.1g036739m.g, orange1.1g006085m.g,
orange1.1g015567m.g, orange1.1g015181m.g, orange1.1g013271m.g, orange1.1g033687m.g, orange1.1g013437m.g, orange1.1g021111m.g, orange1.1g036382m.g, orange1.1g046874m.g, orange1.1g024528m.g, orange1.1g035325m.g, orange1.1g040588m.g, orange1.1g029400m.g, orange1.1g036415m.g, orange1.1g039293m.g, orange1.1g028815m.g, orange1.1g018930m.g, orange1.1g043860m.g, orange1.1g010337m.g, orange1.1g002876m.g, orange1.1g006741m.g, orange1.1g020353m.g, orange1.1g038352m.g, orange1.1g048517m.g, orange1.1g043886m.g, orange1.1g037294m.g,
orange1.1g001276m.g, orange1.1g030737m.g, orange1.1g013475m.g, orange1.1g046567m.g, orange1.1g043038m.g, orange1.1g044335m.g, orange1.1g020106m.g, orange1.1g002024m.g, orange1.1g001705m.g, orange1.1g016348m.g, orange1.1g007167m.g, orange1.1g043682m.g, orange1.1g020754m.g, orange1.1g014705m.g, orange1.1g034795m.g, orange1.1g006112m.g, orange1.1g004007m.g, orange1.1g018382m.g, orange1.1g041036m.g, orange1.1g017070m.g, orange1.1g004955m.g, orange1.1g032180m.g, orange1.1g000726m.g, orange1.1g040110m.g, orange1.1g043287m.g,
orange1.1g000758m.g, orange1.1g012090m.g, orange1.1g038366m.g, orange1.1g021610m.g, orange1.1g018077m.g, orange1.1g047391m.g, orange1.1g031792m.g, orange1.1g013829m.g, orange1.1g036481m.g, orange1.1g003507m.g, orange1.1g043491m.g, orange1.1g039784m.g, orange1.1g042783m.g, orange1.1g020160m.g, orange1.1g015749m.g, orange1.1g025798m.g, orange1.1g041003m.g, orange1.1g008301m.g, orange1.1g042775m.g, orange1.1g043656m.g, orange1.1g040187m.g, orange1.1g039640m.g, orange1.1g016742m.g, orange1.1g003633m.g, orange1.1g024577m.g,
orange1.1g037610m.g, orange1.1g032061m.g, orange1.1g032756m.g, orange1.1g041709m.g, orange1.1g039506m.g, orange1.1g025405m.g, orange1.1g040440m.g, orange1.1g029135m.g, orange1.1g007582m.g, orange1.1g016706m.g, orange1.1g000278m.g, orange1.1g039349m.g, orange1.1g004684m.g, orange1.1g039083m.g, orange1.1g032697m.g, orange1.1g036434m.g, orange1.1g037591m.g, orange1.1g046846m.g, orange1.1g040552m.g, orange1.1g039341m.g, orange1.1g007071m.g, orange1.1g012770m.g, orange1.1g006222m.g, orange1.1g034781m.g, orange1.1g043328m.g,
orange1.1g045928m.g, orange1.1g046402m.g, orange1.1g031253m.g, orange1.1g034485m.g, orange1.1g039519m.g, orange1.1g009120m.g, orange1.1g017495m.g, orange1.1g041006m.g, orange1.1g047574m.g, orange1.1g042001m.g, orange1.1g034766m.g, orange1.1g018796m.g, orange1.1g026462m.g, orange1.1g036738m.g, orange1.1g021661m.g, orange1.1g045578m.g, orange1.1g043359m.g, orange1.1g037900m.g, orange1.1g026247m.g, orange1.1g043745m.g, orange1.1g041301m.g, orange1.1g033985m.g, orange1.1g040027m.g, orange1.1g031503m.g, orange1.1g006259m.g,
orange1.1g035452m.g, orange1.1g046883m.g, orange1.1g030916m.g, orange1.1g039136m.g, orange1.1g025824m.g, orange1.1g046860m.g, orange1.1g010070m.g, orange1.1g031837m.g, orange1.1g035697m.g, orange1.1g047139m.g, orange1.1g032926m.g, orange1.1g028392m.g, orange1.1g040487m.g, orange1.1g033795m.g, orange1.1g047583m.g, orange1.1g046964m.g, orange1.1g013672m.g, orange1.1g004521m.g, orange1.1g034615m.g, orange1.1g043166m.g, orange1.1g045708m.g, orange1.1g047152m.g, orange1.1g047897m.g, orange1.1g021927m.g, orange1.1g037311m.g,
orange1.1g011338m.g, orange1.1g046188m.g, orange1.1g026325m.g, orange1.1g048572m.g, orange1.1g047727m.g, orange1.1g017746m.g, orange1.1g048482m.g, orange1.1g019458m.g, orange1.1g019705m.g, orange1.1g034486m.g, orange1.1g024201m.g, orange1.1g009366m.g, orange1.1g012483m.g, orange1.1g039983m.g, orange1.1g045426m.g, orange1.1g041389m.g, orange1.1g001074m.g, orange1.1g044119m.g, orange1.1g045893m.g, orange1.1g027162m.g, orange1.1g037407m.g, orange1.1g043610m.g, orange1.1g040963m.g, orange1.1g003354m.g, orange1.1g023867m.g,
orange1.1g047893m.g, orange1.1g043024m.g, orange1.1g032147m.g, orange1.1g026833m.g, orange1.1g041139m.g, orange1.1g016160m.g, orange1.1g032986m.g, orange1.1g011858m.g, orange1.1g043734m.g, orange1.1g046555m.g, orange1.1g010687m.g, orange1.1g002299m.g, orange1.1g013629m.g, orange1.1g017233m.g, orange1.1g044793m.g, orange1.1g009610m.g, orange1.1g024609m.g, orange1.1g034941m.g, orange1.1g035354m.g, orange1.1g038078m.g, orange1.1g048038m.g, orange1.1g043685m.g, orange1.1g002759m.g, orange1.1g034281m.g, orange1.1g037721m.g,
orange1.1g038860m.g, orange1.1g019098m.g, orange1.1g041651m.g, orange1.1g010837m.g, orange1.1g046680m.g, orange1.1g048311m.g, orange1.1g024925m.g, orange1.1g007155m.g, orange1.1g022361m.g, orange1.1g010957m.g, orange1.1g034960m.g, orange1.1g004656m.g, orange1.1g030894m.g, orange1.1g039137m.g, orange1.1g046732m.g, orange1.1g019821m.g, orange1.1g035901m.g, orange1.1g042438m.g, orange1.1g044723m.g, orange1.1g044328m.g, orange1.1g038559m.g, orange1.1g040974m.g, orange1.1g011853m.g, orange1.1g045208m.g, orange1.1g017702m.g,
orange1.1g045506m.g, orange1.1g003594m.g, orange1.1g025998m.g, orange1.1g007490m.g, orange1.1g039088m.g, orange1.1g007916m.g, orange1.1g011461m.g, orange1.1g008394m.g, orange1.1g039693m.g, orange1.1g027879m.g, orange1.1g041261m.g, orange1.1g017515m.g, orange1.1g048693m.g, orange1.1g030644m.g, orange1.1g020630m.g, orange1.1g018831m.g, orange1.1g035489m.g, orange1.1g035346m.g, orange1.1g002189m.g, orange1.1g029742m.g, orange1.1g039251m.g, orange1.1g030446m.g, orange1.1g037425m.g, orange1.1g005031m.g, orange1.1g013280m.g,
orange1.1g035825m.g, orange1.1g043529m.g, orange1.1g038227m.g, orange1.1g044180m.g, orange1.1g037567m.g, orange1.1g009658m.g, orange1.1g038326m.g, orange1.1g037249m.g, orange1.1g046875m.g, orange1.1g006141m.g, orange1.1g034767m.g, orange1.1g002166m.g, orange1.1g015258m.g, orange1.1g018668m.g, orange1.1g048103m.g, orange1.1g025317m.g, orange1.1g039524m.g, orange1.1g037128m.g, orange1.1g040292m.g, orange1.1g040849m.g, orange1.1g020062m.g, orange1.1g027786m.g, orange1.1g003052m.g, orange1.1g037035m.g, orange1.1g027685m.g,
orange1.1g021859m.g, orange1.1g018567m.g, orange1.1g039298m.g, orange1.1g016971m.g, orange1.1g012253m.g, orange1.1g002795m.g, orange1.1g046286m.g, orange1.1g012061m.g, orange1.1g012262m.g, orange1.1g047608m.g, orange1.1g026076m.g, orange1.1g044273m.g, orange1.1g048385m.g, orange1.1g020633m.g, orange1.1g010538m.g, orange1.1g022444m.g, orange1.1g037748m.g, orange1.1g023693m.g, orange1.1g017225m.g, orange1.1g017231m.g, orange1.1g044016m.g, orange1.1g032715m.g, orange1.1g035244m.g, orange1.1g037266m.g, orange1.1g042575m.g,
orange1.1g022696m.g, orange1.1g037769m.g, orange1.1g034499m.g, orange1.1g013658m.g, orange1.1g022955m.g, orange1.1g021082m.g, orange1.1g042446m.g, orange1.1g015205m.g, orange1.1g017747m.g, orange1.1g018923m.g, orange1.1g011672m.g, orange1.1g039883m.g, orange1.1g044382m.g, orange1.1g026928m.g, orange1.1g001799m.g, orange1.1g045259m.g, orange1.1g043343m.g, orange1.1g039736m.g, orange1.1g008307m.g, orange1.1g046801m.g, orange1.1g041884m.g, orange1.1g041802m.g, orange1.1g028082m.g, orange1.1g048571m.g, orange1.1g042455m.g,
orange1.1g015464m.g, orange1.1g030564m.g, orange1.1g032750m.g, orange1.1g039357m.g, orange1.1g011541m.g, orange1.1g040602m.g, orange1.1g010159m.g, orange1.1g038425m.g, orange1.1g041563m.g, orange1.1g001100m.g, orange1.1g017644m.g, orange1.1g010529m.g, orange1.1g005989m.g, orange1.1g036534m.g, orange1.1g044226m.g, orange1.1g041482m.g, orange1.1g026940m.g, orange1.1g018508m.g, orange1.1g018873m.g, orange1.1g036811m.g, orange1.1g027114m.g, orange1.1g038506m.g, orange1.1g022963m.g, orange1.1g005102m.g, orange1.1g040772m.g,
orange1.1g010519m.g, orange1.1g038104m.g, orange1.1g038866m.g, orange1.1g040600m.g, orange1.1g031731m.g, orange1.1g034864m.g, orange1.1g001795m.g, orange1.1g039538m.g, orange1.1g036656m.g, orange1.1g026047m.g, orange1.1g004921m.g, orange1.1g033369m.g

Regulon: orange1.1g021498m.g targets
